RNA biosynthesis > RNA polymerase II-dependent transcription > transcription elongation > SPT4-SPT5 transcription elongation complex
Allium sativum, MapMan bin assignment (PLAZA 5.0)

Identifier: 15.3.5.3
Parent bin: RNA biosynthesis > RNA polymerase II-dependent transcription > transcription elongation
Child terms with annotated genes: RNA biosynthesis > RNA polymerase II-dependent transcription > transcription elongation > SPT4-SPT5 transcription elongation complex > component SPT4 (2); RNA biosynthesis > RNA polymerase II-dependent transcription > transcription elongation > SPT4-SPT5 transcription elongation complex > component SPT5 (1)

RNA biosynthesis > RNA polymerase II-dependent transcription > transcription elongation > SPT4-SPT5 transcription elongation complex > component SPT4 (2):
Asa1G04801 Asa7G05736

RNA biosynthesis > RNA polymerase II-dependent transcription > transcription elongation > SPT4-SPT5 transcription elongation complex > component SPT5 (1):
- Asa7G04065
